Organism: Planosporangium mesophilum. Proteins placed by automatic annotation (unreviewed entries).

Sub-pathway: glycine from L-serine
Step 1 of 1: glycine hydroxymethyltransferase (EC 2.1.2.1). Genes: glyA_2 (Pme01_35010, A0A8J3TCQ6), glyA_1 (Pme01_17370, A0A8J3TIP2), glyA_3 (Pme01_45920, A0A8J3X211)
  (6R)-5,10-methylene-5,6,7,8-tetrahydrofolate + glycine + H2O = (6S)-5,6,7,8-tetrahydrofolate + L-serine [RHEA:15481]

Pathway: glycine biosynthesis (amino-acid biosynthesis) in Planosporangium mesophilum.
